1,4-dihydroxy-2-naphthoate biosynthesis in Streptomyces roseochromogenus subsp. oscitans DS 12.976

Class: Quinol/quinone metabolism. Proteins placed by automatic annotation (unreviewed entries).

Other members. Genes: M878_28180 (V6K2U1)
